Organism: Citrus clementina
Source: MapMan bin assignment (PLAZA 5.0)

Genes assigned to this bin (1):
- LOC18040928 (uncharacterized LOC18040928)

MapMan bin: RNA processing > ribonuclease activities > RNA-dependent RNase P complex > component RPP21
Identifier: 16.6.3.7
Parent bin: RNA processing > ribonuclease activities > RNA-dependent RNase P complex
